Organism: Bacteroides fluxus YIT 12057. Proteins placed by automatic annotation (unreviewed entries).

Sub-pathway: AMP from IMP
Step 1 of 2: adenylosuccinate synthase (EC 6.3.4.4). Genes: purA (HMPREF9446_00106, F3PN20)
  IMP + L-aspartate + GTP = N(6)-(1,2-dicarboxyethyl)-AMP + GDP + phosphate + 2 H(+) [RHEA:15753]
Step 2 of 2: adenylosuccinate lyase (EC 4.3.2.2). Genes: HMPREF9446_02147 (F3PTU1)
  N(6)-(1,2-dicarboxyethyl)-AMP = fumarate + AMP [RHEA:16853]
  (2S)-2-[5-amino-1-(5-phospho-beta-D-ribosyl)imidazole-4-carboxamido]succinate = 5-amino-1-(5-phospho-beta-D-ribosyl)imidazole-4-carboxamide + fumarate [RHEA:23920]

Pathway: AMP biosynthesis via de novo pathway (purine metabolism) in Bacteroides fluxus YIT 12057.
